Organism: Phototrophicus methaneseepsis. Proteins placed by automatic annotation (unreviewed entries).

Other members. Genes: lspA (G4Y79_11165, A0A7S8IGQ0)

Pathway: lipoprotein biosynthesis (signal peptide cleavage) (protein modification) in Phototrophicus methaneseepsis.
